MapMan bin: Solute transport > carrier-mediated transport > MOP superfamily > MATE family
Species: Davidia involucrata
Database: MapMan bin assignment (PLAZA 5.0)
Identifier: 24.2.4.1
Parent bin: Solute transport > carrier-mediated transport > MOP superfamily
Child terms with annotated genes: Solute transport > carrier-mediated transport > MOP superfamily > MATE family > metabolite transporter (DTX) (72); Solute transport > carrier-mediated transport > MOP superfamily > MATE family > metabolite transporter (EDS5) (1); Solute transport > carrier-mediated transport > MOP superfamily > MATE family > metal-citrate complex transporter (FRD) (6)

Solute transport > carrier-mediated transport > MOP superfamily > MATE family > metabolite transporter (DTX) (72):
Dinv01271, Dinv04897, Dinv04898, Dinv04901, Dinv04902, Dinv05434, Dinv05435, Dinv05436, Dinv09724, Dinv11371, Dinv11714, Dinv12902, Dinv13554, Dinv13632, Dinv13885, Dinv14558, Dinv14927, Dinv16166, Dinv16167, Dinv18072, Dinv20042, Dinv20045, Dinv20186, Dinv20786, Dinv20793,
Dinv20796, Dinv20799, Dinv21839, Dinv22024, Dinv23559, Dinv24791, Dinv24792, Dinv24793, Dinv24794, Dinv25329, Dinv26054, Dinv28400, Dinv28482, Dinv29735, Dinv29981, Dinv32497, Dinv33970, Dinv33971, Dinv33972, Dinv35177, Dinv35237, Dinv36030, Dinv36152, Dinv36262, Dinv36680,
Dinv37038, Dinv37040, Dinv37692, Dinv38529, Dinv39010, Dinv39062, Dinv39371, Dinv39707, Dinv41274, Dinv41339, Dinv41463, Dinv42095, Dinv42251, Dinv42659, Dinv42752, Dinv43350, Dinv44357, Dinv44818, Dinv44819, Dinv44821, Dinv44822, Dinv44901

Solute transport > carrier-mediated transport > MOP superfamily > MATE family > metabolite transporter (EDS5) (1):
Dinv23469

Solute transport > carrier-mediated transport > MOP superfamily > MATE family > metal-citrate complex transporter (FRD) (6):
- Dinv09356
- Dinv18072
- Dinv36262
- Dinv08531
- Dinv41887
- Dinv35399
